Isoprenoid biosynthesis in Dictyoglomus thermophilum H-6-12 ATCC 35947

Genome GCF_000020965.1 (Other_Bacteria); 9 of 18 orthologous groups present.

- GpsA, Glycerol-3-phosphate dehydrogenase (COG0240; EC 1.1.1.94): DICTH_RS04995 (WP_143707869.1, 346 aa)
  (1) sn-glycerol 3-phosphate + NAD(+) = dihydroxyacetone phosphate + NADH + H(+). (2) sn-glycerol 3-phosphate + NADP(+) = dihydroxyacetone phosphate + NADPH + H(+)
- GldA, Glycerol dehydrogenase (COG0371; EC 1.1.1.6): DICTH_RS07945 (WP_012547524.1, 403 aa)
  glycerol + NAD(+) = dihydroxyacetone + NADH + H(+)
- Dxr, 1-deoxy-D-xylulose 5-phosphate reductoisomerase (COG0743; EC 1.1.1.267): DICTH_RS05180 (WP_012547764.1, 378 aa)
  2-C-methyl-D-erythritol 4-phosphate + NADP(+) = 1-deoxy-D-xylulose 5-phosphate + NADPH + H(+)
- IspA, Geranylgeranyl pyrophosphate synthase (COG0142; EC 2.5.1.10): DICTH_RS05630 (WP_012547471.1, 343 aa)
  isopentenyl diphosphate + (2E)-geranyl diphosphate = (2E,6E)-farnesyl diphosphate + diphosphate
- IspD, 2-C-methyl-D-erythritol 4-phosphate cytidylyltransferase (COG1211; EC 2.7.7.60): DICTH_RS06585 (WP_012547240.1, 231 aa)
  2-C-methyl-D-erythritol 4-phosphate + CTP + H(+) = 4-CDP-2-C-methyl-D-erythritol + diphosphate
- IspE, 4-diphosphocytidyl-2-C-methyl-D-erythritol 2-phosphate synthase (COG1947; EC 2.7.1.148): DICTH_RS06670 (WP_012548331.1, 287 aa)
  4-CDP-2-C-methyl-D-erythritol + ATP = 4-CDP-2-C-methyl-D-erythritol 2-phosphate + ADP + H(+)
- IspF, 2-C-methyl-D-erythritol 2,4-cyclodiphosphate synthase (COG0245; EC 4.6.1.12): DICTH_RS06580 (WP_012547763.1, 165 aa)
  4-CDP-2-C-methyl-D-erythritol 2-phosphate = 2-C-methyl-D-erythritol 2,4-cyclic diphosphate + CMP
- IspG, 4-hydroxy-3-methylbut-2-enyl diphosphate synthase IspG/GcpE (COG0821; EC 1.17.7.1;EC 1.17.7.3): DICTH_RS03045 (WP_012547290.1, 355 aa)
  (2E)-4-hydroxy-3-methylbut-2-enyl diphosphate + 2 oxidized [2Fe-2S]-[ferredoxin] + H2O = 2-C-methyl-D-erythritol 2,4-cyclic diphosphate + 2 reduced [2Fe-2S]-[ferredoxin] + H(+); (2E)-4-hydroxy-3-methylbut-2-enyl diphosphate + oxidized [flavodoxin] + H2O + 2 H(+) = 2-C-methyl-D-erythritol 2,4-cyclic diphosphate + reduced [flavodoxin]
- IspH, 4-Hydroxy-3-methylbut-2-enyl diphosphate reductase IspH (COG0761; EC 1.17.7.4): DICTH_RS04980 (WP_012547369.1, 283 aa)
  (1) isopentenyl diphosphate + 2 oxidized [2Fe-2S]-[ferredoxin] + H2O = (2E)-4-hydroxy-3-methylbut-2-enyl diphosphate + 2 reduced [2Fe-2S]-[ferredoxin] + 2 H(+). (2) dimethylallyl diphosphate + 2 oxidized [2Fe-2S]-[ferredoxin] + H2O = (2E)-4-hydroxy-3-methylbut-2-enyl diphosphate + 2 reduced [2Fe-2S]-[ferredoxin] + 2 H(+)
Not found in this genome: GlpA (COG0578), DAK1 (COG2376), PksG (COG3425), HMG1 (COG1257), ERG12 (COG1577), ERG8 (COG3890), MVD1 (COG3407), Idi (COG1443), LldD (COG1304)
